L-methionine biosynthesis via de novo pathway in Kushneria phosphatilytica

Class: Amino-acid biosynthesis. Proteins placed by automatic annotation (unreviewed entries).

Sub-pathway: L-homoserine from L-aspartate
Step 1 of 3: aspartate kinase (EC 2.7.2.4). Genes: FY550_04170 (A0A1S1NUJ3)
  L-aspartate + ATP = 4-phospho-L-aspartate + ADP [RHEA:23776]
Step 2 of 3: aspartate-semialdehyde dehydrogenase (EC 1.2.1.11). Genes: asd (FY550_06465, A0A1S1NZ26)
  L-aspartate 4-semialdehyde + phosphate + NADP(+) = 4-phospho-L-aspartate + NADPH + H(+) [RHEA:24284]
Step 3 of 3: homoserine dehydrogenase (EC 1.1.1.3). Genes: FY550_13400 (A0A1S1NVT3)
  L-homoserine + NAD(+) = L-aspartate 4-semialdehyde + NADH + H(+) [RHEA:15757]

Sub-pathway: O-succinyl-L-homoserine from L-homoserine
Step 1 of 1: homoserine O-succinyltransferase (EC 2.3.1.46). Genes: metXS (FY550_14200, A0A1S1NVW6)
  L-homoserine + succinyl-CoA = O-succinyl-L-homoserine + CoA [RHEA:22008]

Sub-pathway: L-homocysteine from O-succinyl-L-homoserine
Step 1 of 1. Genes: metZ (FY550_06520, A0A1S1P2D0)
  O-succinyl-L-homoserine + hydrogen sulfide = L-homocysteine + succinate [RHEA:27826]

Sub-pathway: L-methionine from L-homocysteine (MetH route)
Step 1 of 1: methionine synthase (EC 2.1.1.13). Genes: metH (FY550_08110, A0A5C0ZZD6)
  (6S)-5-methyl-5,6,7,8-tetrahydrofolate + L-homocysteine = (6S)-5,6,7,8-tetrahydrofolate + L-methionine [RHEA:11172]
